Organism: Nitrosospira lacus. Proteins placed by automatic annotation (unreviewed entries).

Sub-pathway: acetyl-CoA from acetate
Step 1 of 2: acetate kinase (EC 2.7.2.1). Genes: ackA (EBAPG3_012990, A0A1W6SS51)
  acetate + ATP = acetyl phosphate + ADP [RHEA:11352]

Pathway: acetyl-CoA biosynthesis (metabolic intermediate biosynthesis) in Nitrosospira lacus.
